Organism: Solanum lycopersicum
Source: MapMan bin assignment (PLAZA 5.0)

Genes assigned to this bin (2):
- LOC104648988 (bZIP transcription factor 17-like)
- Solyc04g056460.2

MapMan bin: Multi-process regulation > UPR (Unfolded Protein Response) signalling > S1P/S2P-bZIP17/28 pathway > transcription factor (bZIP17/28)
Identifier: 27.11.2.3
Parent bin: Multi-process regulation > UPR (Unfolded Protein Response) signalling > S1P/S2P-bZIP17/28 pathway
